# Coenzyme metabolism > pyridoxalphosphate biosynthesis > pyridoxal 5'-phosphate synthase complex > glutaminase component

Organism: Zea mays
Source: MapMan bin assignment (MapMan store resource 537)

Genes assigned to this bin (1):
- SMK2 (Small kernel2)

Identifier: 7.7.1.2
Parent bin: Coenzyme metabolism > pyridoxalphosphate biosynthesis > pyridoxal 5'-phosphate synthase complex
